Methylglyoxal Metabolism in Kibdelosporangium phytohabitans KLBMP1111
Subsystem of EMBL GEMs Kibdelosporangium phytohabitans KLBMP1111, a genome-scale metabolic model of Kibdelosporangium phytohabitans KLBMP1111. It holds 3 reactions and 9 genes.
The model file names no subsystems; reactions are grouped by the subsystem or pathway that their identifiers have in BiGG, VMH, KEGG or MetaCyc, so a group may be only a fragment of its pathway.

1. Hydroxyacylglutathione hydrolase, EC 3.1.2.6
   H2O + (R)-S-Lactoylglutathione -> Reduced glutathione + H+ + D-Lactate  (cytosol)
   Genes: WP_054293814.1 or WP_054297195.1

2. Methylglyoxal synthase, EC 4.2.3.3
   Dihydroxyacetone phosphate -> Methylglyoxal + Phosphate  (cytosol)
   Genes: WP_054297458.1 (can also be spontaneous)

3. Aldose reductase (methylglyoxal), EC 1.1.1.-
   H+ + Methylglyoxal + NADPH -> Acetol + NADP+  (cytosol)
   Genes: WP_054287916.1 or WP_054289686.1 or WP_054291688.1 or WP_054296214.1 or WP_054297081.1 or WP_083472129.1

Genes: WP_054287916.1, WP_054289686.1, WP_054291688.1, WP_054296214.1, WP_054297081.1, WP_083472129.1, WP_054293814.1, WP_054297195.1, WP_054297458.1